Malonyl-CoA biosynthesis in Agrobacterium bohemicum

Class: Lipid metabolism. Proteins placed by automatic annotation (unreviewed entries).

Sub-pathway: malonyl-CoA from acetyl-CoA
Step 1 of 1: biotin carboxylase (EC 6.3.4.14). Genes: ATO67_08120 (A0A135P155), ATO67_00360 (A0A135P634)
  N(6)-biotinyl-L-lysyl-[protein] + hydrogencarbonate + ATP = N(6)-carboxybiotinyl-L-lysyl-[protein] + ADP + phosphate + H(+) [RHEA:13501]
Step 1 of 1: acetyl-CoA carboxytransferase (EC 2.1.3.15). Genes: accD (ATO67_07330, A0A135P288), accA (ATO67_17290, A0A135P8M4)
  N(6)-carboxybiotinyl-L-lysyl-[protein] + acetyl-CoA = N(6)-biotinyl-L-lysyl-[protein] + malonyl-CoA [RHEA:54728]
